cinnamate esters biosynthesis

Organism: Camptotheca acuminata
Source: CacuminataCyc enzyme list, placed on PMN pathways by enzyme name (computationally predicted pathway/genome database)

Reaction steps:
1. UDP-α-D-glucose + trans-cinnamate => UDP + trans-cinnamoyl-β-D-glucoside (EC 2.4.1.177; CINNAMATE-GLUCOSYLTRANSFERASE-RXN)
   enzyme: trans-cinnamate glucosyltransferase, encoded by CACGENE12434, CACGENE04093, CACGENE04094, CACGENE04095, CACGENE04096, CACGENE04097, CACGENE04098, CACGENE04099, CACGENE04100, CACGENE04104, CACGENE04106

Genes (11): CACGENE12434, CACGENE04093, CACGENE04094, CACGENE04095, CACGENE04096, CACGENE04097, CACGENE04098, CACGENE04099, CACGENE04100, CACGENE04104, CACGENE04106

Identifier: PWY-5968
Pathway class: Cinnamate Biosynthesis
Evidence in the reference record: computational

Summary (from the reference record of this pathway):
Fragaria x ananassa fruits accumulate cinnamoyl glucose esters during fruit ripening. These esters may be the precursors of the extensive secondary metabolites that contribute to aroma and flavor of the fully ripe fruits. These glucosides either serves as storage compounds, activated intermediates or as bioactive defense compounds [PMID 17323078]. In Vanilla planifolia cultures, the induction of UDP-glc;trans cinnamic acid glucosyl-transferase happens after 24 hours after being elicited with kinetin [PMID 16668858]. trans-cinnamoyl-β-D-glucoside is an intermediate in the chlorogenic acid biosynthesis of Ipomoea batatas [PMID 6231280].
